Pathway: Efferocytosis - Brucella intermedia
KEGG pathway oin04148
Organism: Brucella intermedia (Prokaryotes > Bacteria > Alphaproteobacteria > Brucella)
The steps and any description are KEGG's general ones. This genome's genes are matched to them by orthology.
Class: Cellular Processes > Transport and catabolism

[Genes]
  rocF (IAR37_12080): arginase [K01476; EC 3.5.3.1]
  IAR37_14710: type III PLP-dependent enzyme [K01581; EC 4.1.1.17]
  petA (IAR37_11605): ubiquinol-cytochrome c reductase iron-sulfur subunit [K00411; EC 7.1.1.8]
